Organism: Amycolatopsis xylanica. Proteins placed by automatic annotation (unreviewed entries).

Sub-pathway: 1,4-dihydroxy-2-naphthoate from chorismate
Step 2 of 7: 2-succinyl-5-enolpyruvyl-6-hydroxy-3-cyclohexene-1-carboxylic-acid synthase (EC 2.2.1.9). Genes: menD (SAMN05421504_10659, A0A1H3L4F8)
  isochorismate + 2-oxoglutarate + H(+) = 5-enolpyruvoyl-6-hydroxy-2-succinyl-cyclohex-3-ene-1-carboxylate + CO2 [RHEA:25593]
Step 4 of 7: o-succinylbenzoate synthase (EC 4.2.1.113). Genes: menC (SAMN05421504_102180, A0A1H2YMQ1)
  (1R,6R)-6-hydroxy-2-succinyl-cyclohexa-2,4-diene-1-carboxylate = 2-succinylbenzoate + H2O [RHEA:10196]
Step 6 of 7: 1,4-dihydroxy-2-naphthoyl-CoA synthase (EC 4.1.3.36). Genes: menB (SAMN05421504_10658, A0A1H3L4W3)
  2-succinylbenzoyl-CoA + H(+) = 1,4-dihydroxy-2-naphthoyl-CoA + H2O [RHEA:26562]

Not placed at a step:
Other members. Genes: SAMN05421504_104476 (A0A1H3H396), SAMN05421504_105392 (A0A1H3JHX4)

Pathway: 1,4-dihydroxy-2-naphthoate biosynthesis (quinol/quinone metabolism) in Amycolatopsis xylanica.
